Tricarboxylic acid cycle in Brevundimonas abyssalis TAR-001

Class: Carbohydrate metabolism. Proteins placed by automatic annotation (unreviewed entries).

Sub-pathway: isocitrate from oxaloacetate
Step 2 of 2: aconitate hydratase (EC 4.2.1.3); 2-methylisocitrate dehydratase (EC 4.2.1.99). Genes: MBEBAB_1787 (A0A8E0NBY4)
  citrate = D-threo-isocitrate [RHEA:10336]
  (2S,3R)-3-hydroxybutane-1,2,3-tricarboxylate = 2-methyl-cis-aconitate + H2O [RHEA:17941]

Sub-pathway: succinate from succinyl-CoA (ligase route)
Step 1 of 1: succinate--CoA ligase (ADP-forming) (EC 6.2.1.5); succinate--CoA ligase (GDP-forming) (EC 6.2.1.4). Genes: sucD (MBEBAB_2205, A0A8E0NCP5)
  succinate + ATP + CoA = succinyl-CoA + ADP + phosphate [RHEA:17661]
  GTP + succinate + CoA = succinyl-CoA + GDP + phosphate [RHEA:22120]

Sub-pathway: fumarate from succinate (eukaryal route)
Step 1 of 1: succinate dehydrogenase (EC 1.3.5.1). Genes: MBEBAB_2502 (A0A8E0ND92), MBEBAB_2503 (A0A8E0NDA6)
  a quinone + succinate = fumarate + a quinol [RHEA:40523]

Sub-pathway: (S)-malate from fumarate
Step 1 of 1: fumarate hydratase (EC 4.2.1.2). Genes: fumC (MBEBAB_0654, A0A8E0KKT5)
  (S)-malate = fumarate + H2O [RHEA:12460]

Not placed at a step:
Other members. Genes: MBEBAB_2031 (A0A8E0NCH7), MBEBAB_2501 (A0A8E0TTG8)
